Glutathione metabolism - Oncorhynchus nerka (sockeye salmon)
KEGG pathway one00480
Organism: Oncorhynchus nerka (sockeye salmon) (Eukaryotes > Animals > Fishes > other Teleostei)
Projected from a reference pathway through KEGG orthologs, so not all of it need apply to this organism.
Class: Metabolism > Metabolism of other amino acids

Glutathione biosynthesis, glutamate => glutathione (module M00118, complete in this genome):
1) L-Glutamate => gamma-L-Glutamyl-L-cysteine. ATP + L-Glutamate + L-Cysteine <=> ADP + Orthophosphate + gamma-L-Glutamyl-L-cysteine (R00894, EC 6.3.2.2). Catalysed by glutamate---cysteine ligase catalytic subunit: 115113039, gclc (115144409); glutamate---cysteine ligase regulatory subunit: 115108420, 115145003.
2) gamma-L-Glutamyl-L-cysteine => Glutathione. ATP + gamma-L-Glutamyl-L-cysteine + Glycine <=> ADP + Orthophosphate + Glutathione (R00497, EC 6.3.2.3). Catalysed by glutathione synthase: gss (115132173).

Further reactions:
  gamma-L-Glutamyl-L-cysteine => L-Cysteine + 5-Oxoproline. gamma-L-Glutamyl-L-cysteine <=> 5-Oxoproline + L-Cysteine (R02743, EC 4.3.2.9). Catalysed by gamma-glutamylcyclotransferase: 115114447, 115114455, ggcta (115128635), 115140908.
  5-Oxoproline => L-Glutamate. ATP + 5-Oxoproline + 2 H2O <=> ADP + Orthophosphate + L-Glutamate (R00251, EC 3.5.2.9). Catalysed by 5-oxoprolinase (ATP-hydrolysing): oplah (115104492).
  NADPH + Glutathione disulfide => NADP+ + Glutathione. 2 Glutathione + NADP+ <=> Glutathione disulfide + NADPH + H+ (R00115, EC 1.8.1.7). Catalysed by glutathione reductase (NADPH): gsr (115130891).
  Glutathione => Glutathione disulfide. Hydrogen peroxide + 2 Glutathione <=> Glutathione disulfide + 2 H2O (R00274, EC 1.11.1.9). Catalysed by glutathione peroxidase: gpx7 (115108623), 115115624, 115123726, gpx8 (115140359), gpx2 (115146652).
  Glutathione => Cys-Gly + L-Glutamate. Glutathione + H2O <=> Cys-Gly + L-Glutamate (R00494, EC 3.4.19.13). Catalysed by gamma-glutamyltranspeptidase / glutathione hydrolase: ggt7 (115101996), 115143753, 115145283; gamma-glutamyltranspeptidase / glutathione hydrolase / leukotriene-C4 hydrolase: 115105813, 115111019, ggt5a (115111509), ggt5b (115124623), ggt1b (115124631), 115139947.
  Cys-Gly => Glycine + L-Cysteine. Cys-Gly + H2O <=> L-Cysteine + Glycine (R00899, EC 3.4.11.1, 3.4.11.2). Catalysed by leucyl aminopeptidase: 115111739, zgc:152830 (115140205); aminopeptidase N: 115109399, 115134268, anpep (115134402).
  Glutathione + L-Amino acid => (5-L-Glutamyl)-L-amino acid + Cys-Gly. Glutathione + L-Amino acid <=> Cys-Gly + (5-L-Glutamyl)-L-amino acid (R01262, EC 2.3.2.2). Catalysed by gamma-glutamyltranspeptidase / glutathione hydrolase: ggt7, 115143753, 115145283; gamma-glutamyltranspeptidase / glutathione hydrolase / leukotriene-C4 hydrolase: 115105813, 115111019, ggt5a, ggt5b, ggt1b, 115139947.
  (5-L-Glutamyl)-L-amino acid <=> 5-Oxoproline + L-Amino acid (R03749, EC 4.3.2.9). Catalysed by gamma-glutamylcyclotransferase: 115114447, 115114455, ggcta, 115140908.
  Glutathione => Glutathione disulfide. Insulin + 2 Glutathione <=> Reduced insulin + Glutathione disulfide (R02824, EC 1.8.4.2). Catalysed by protein-disulfide reductase (glutathione): txndc12 (115103396).
  Glutathione => Glutathione disulfide. Lipid hydroperoxide + 2 Glutathione <=> Lipid + Glutathione disulfide + 2 H2O (R03167, EC 1.11.1.12). Catalysed by phospholipid-hydroperoxide glutathione peroxidase: 115114709.
  RX + Glutathione => R-S-Glutathione. RX + Glutathione <=> Halide + R-S-Glutathione (R03522, EC 2.5.1.18). Catalysed by glutathione S-transferase: 115102909, gstt1a (115111476), 115113034, gsto1 (115113219), 115113988, 115126007, gstr (115126080), mgst2 (115130679), 115131372, gstt2 (115140540), 115144414, mgst3b (115146300), 115147113; prostaglandin-H2 D-isomerase / glutathione transferase: hpgds (115111261); glutathione S-transferase kappa 1: 115101231, 115140807; glutathione S-transferase P: gstp1.2 (115129573), 115129946, 115130839; glutathione transferase: 115144432.
  R-S-Glutathione => R-S-Cysteinylglycine + L-Glutamate. R-S-Glutathione + H2O <=> R-S-Cysteinylglycine + L-Glutamate (R03916, EC 2.3.2.2). Catalysed by gamma-glutamyltranspeptidase / glutathione hydrolase: ggt7, 115143753, 115145283; gamma-glutamyltranspeptidase / glutathione hydrolase / leukotriene-C4 hydrolase: 115105813, 115111019, ggt5a, ggt5b, ggt1b, 115139947.
  R-S-Cysteinylglycine => S-Substituted L-cysteine + Glycine. R-S-Cysteinylglycine + H2O <=> S-Substituted L-cysteine + Glycine (R04951, EC 3.4.11.1, 3.4.11.2). Catalysed by leucyl aminopeptidase: 115111739, zgc:152830; aminopeptidase N: 115109399, 115134268, anpep.
  S-Substituted L-cysteine + Acetyl-CoA => S-Substituted N-acetyl-L-cysteine. Acetyl-CoA + S-Substituted L-cysteine <=> CoA + S-Substituted N-acetyl-L-cysteine (R04950, EC 2.3.1.80). Catalysed by N-acetyltransferase 8: 115101688, 115120942.
  Glutathione => Glutathione disulfide. Protein dithiol + Glutathione disulfide <=> Protein disulfide + 2 Glutathione (R03915, EC 1.8.4.2). Catalysed by protein-disulfide reductase (glutathione): txndc12.
  Glutathione <=> Cys-Gly + 5-Oxoproline (R11861, EC 4.3.2.7). Catalysed by glutathione-specific gamma-glutamylcyclotransferase: 115119134, chac1 (115138966), 115146651.
  Glutathione => Glutathione disulfide. 2 Glutathione + ROOH <=> Glutathione disulfide + H2O + ROH (R12578, EC 1.11.1.27). Catalysed by peroxiredoxin 6: 115114610, prdx6 (115145073).
  Spermidine => Spermine. S-Adenosylmethioninamine + Spermidine <=> 5'-Methylthioadenosine + Spermine (R02869, EC 2.5.1.22). Catalysed by spermine synthase: 115101397, 115135569.
  Tryparedoxin => Tryparedoxin disulfide. 2'-Deoxyribonucleoside diphosphate + Tryparedoxin disulfide + H2O <=> Ribonucleoside diphosphate + Tryparedoxin (R08363, EC 1.17.4.1). Catalysed by ribonucleoside-diphosphate reductase subunit M1: 115105642, 115135824; ribonucleoside-diphosphate reductase subunit M2: 115107615, rrm2b (115131254), rrm2 (115139636).
  Trypanothione => Trypanothione disulfide. 2'-Deoxyribonucleoside diphosphate + Trypanothione disulfide + H2O <=> Ribonucleoside diphosphate + Trypanothione (R08364, EC 1.17.4.1). Catalysed by ribonucleoside-diphosphate reductase subunit M1: 115105642, 115135824; ribonucleoside-diphosphate reductase subunit M2: 115107615, rrm2b, rrm2.
  NADP+ => NADPH. Isocitrate + NADP+ <=> 2-Oxoglutarate + CO2 + NADPH + H+ (R00267, EC 1.1.1.42). Catalysed by isocitrate dehydrogenase: 115109431, 115110344, 115130242, idh2 (115134227).
  NADP+ => NADPH. 6-Phospho-D-gluconate + NADP+ <=> D-Ribulose 5-phosphate + CO2 + NADPH + H+ (R01528, EC 1.1.1.44). Catalysed by 6-phosphogluconate dehydrogenase: pgd (115132200).
  NADP+ => NADPH. beta-D-Glucose 6-phosphate + NADP+ <=> D-Glucono-1,5-lactone 6-phosphate + NADPH + H+ (R02736, EC 1.1.1.363, 1.1.1.49). Catalysed by glucose-6-phosphate 1-dehydrogenase: 115102144, 115131922, 115132516.
  L-Ornithine => Putrescine. L-Ornithine <=> Putrescine + CO2 (R00670, EC 4.1.1.17). Catalysed by ornithine decarboxylase: 115138620, odc1 (115146108).
  Putrescine => Spermidine. S-Adenosylmethioninamine + Putrescine <=> 5'-Methylthioadenosine + Spermidine (R01920, EC 2.5.1.16). Catalysed by spermidine synthase: srm (115132192).
  Cadaverine => Aminopropylcadaverine. S-Adenosylmethioninamine + Cadaverine <=> 5'-Methylthioadenosine + Aminopropylcadaverine (R08359, EC 2.5.1.16). Catalysed by spermidine synthase: srm.

Compounds on the reference map, across all species:
NADPH; NADP+; Acetyl-CoA; L-Glutamate; Glycine; Glutathione; Ascorbate; L-Ornithine; L-Cysteine; Glutathione disulfide; Putrescine; L-Amino acid; Spermidine; gamma-L-Glutamyl-L-cysteine; Spermine; RX; Cys-Gly; Cadaverine; 5-Oxoproline; Trypanothione; R-S-Glutathione; Trypanothione disulfide; Bis-gamma-glutamylcystine; (5-L-Glutamyl)-L-amino acid; Dehydroascorbate; S-Substituted L-cysteine; S-Substituted N-acetyl-L-cysteine; R-S-Cysteinylglycine; Glutathionylspermidine; Glutathionylspermine; Bis(glutathionyl)spermine; Bis(glutathionyl)spermine disulfide; Aminopropylcadaverine; Glutathionylaminopropylcadaverine; Homotrypanothione; Homotrypanothione disulfide; Tryparedoxin; Tryparedoxin disulfide

Modules complete in this genome:
  Glutathione biosynthesis, glutamate => glutathione (M00118)

Related pathways:
  Arginine biosynthesis; Alanine, aspartate and glutamate metabolism; Cysteine and methionine metabolism; Taurine and hypotaurine metabolism
